Protoheme biosynthesis in Vibrio nereis

Class: Porphyrin-containing compound metabolism. Proteins placed by automatic annotation (unreviewed entries).

Sub-pathway: protoheme from protoporphyrin-IX
Step 1 of 1: protoporphyrin ferrochelatase (EC 4.98.1.1); coproporphyrin ferrochelatase (EC 4.99.1.9). Genes: hemH (AKJ17_16580, A0A0M0HKB2)
  heme b + 2 H(+) = protoporphyrin IX + Fe(2+) [RHEA:22584]
  Fe-coproporphyrin III + 2 H(+) = coproporphyrin III + Fe(2+) [RHEA:49572]

Not placed at a step:
Other members. Genes: AKJ17_16275 (A0A0M0HJV3)
